Glutathione metabolism in Pedobacter rhizosphaerae

Class: Sulfur metabolism. Proteins placed by automatic annotation (unreviewed entries).

Member: gamma-glutamyltransferase (EC 2.3.2.2); glutathione gamma-glutamate hydrolase (EC 3.4.19.13). Genes: SAMN04488023_10456 (A0A1H9L9T9)
  an N-terminal (5-L-glutamyl)-[peptide] + an alpha-amino acid = 5-L-glutamyl amino acid + an N-terminal L-alpha-aminoacyl-[peptide] [RHEA:23904]
  glutathione + H2O = L-cysteinylglycine + L-glutamate [RHEA:28807]
  an S-substituted glutathione + H2O = an S-substituted L-cysteinylglycine + L-glutamate [RHEA:59468]
